Organism: Agrobacterium albertimagni AOL15. Proteins placed by automatic annotation (unreviewed entries).

Sub-pathway: IMP from hypoxanthine
Step 1 of 1: hypoxanthine phosphoribosyltransferase (EC 2.4.2.8). Genes: QWE_02785 (K2Q8D3)
  IMP + diphosphate = hypoxanthine + 5-phospho-alpha-D-ribose 1-diphosphate [RHEA:17973]
  GMP + diphosphate = guanine + 5-phospho-alpha-D-ribose 1-diphosphate [RHEA:25424]

Pathway: IMP biosynthesis via salvage pathway (purine metabolism) in Agrobacterium albertimagni AOL15.
